A KEGG organism pathway
Organism: Candidatus Sulfidibacterium hydrothermale (Prokaryotes > Bacteria > Bacteroidota > Sulfidibacterium)
Genes are placed on KEGG's reference pathway by orthology. The organism may not use every step.

Reaction sequence 1:
1) Acetyl-CoA <=> Acetyl phosphate. Acetyl-CoA + Orthophosphate <=> CoA + Acetyl phosphate (R00230, EC 2.3.1.8). Catalysed by phosphate acetyltransferase: pta (LA303_10520).
2) Acetyl phosphate <=> Acetate. ATP + Acetate <=> ADP + Acetyl phosphate (R00315, EC 2.7.2.1). Catalysed by acetate kinase: LA303_10510.

Reaction sequence 2 (genes listed for only part of it):
1) Acetyl-CoA => Pyruvate. 2 Reduced ferredoxin + Acetyl-CoA + CO2 + 2 H+ <=> 2 Oxidized ferredoxin + Pyruvate + CoA (R01196, EC 1.2.7.1, 1.2.7.11). Catalysed by 2-oxoglutarate/2-oxoacid ferredoxin oxidoreductase subunit alpha: LA303_03210, LA303_06150; 2-oxoglutarate/2-oxoacid ferredoxin oxidoreductase subunit beta: LA303_03205, LA303_06145; pyruvate-ferredoxin/flavodoxin oxidoreductase: nifJ (LA303_02700). Alternatively: Pyruvate + CoA + Oxidized flavodoxin <=> Acetyl-CoA + CO2 + Reduced flavodoxin (R10866, EC 1.2.8.1). Catalysed by pyruvate-ferredoxin/flavodoxin oxidoreductase: nifJ.
2) Pyruvate => Phosphoenolpyruvate. ATP + Pyruvate + Orthophosphate <=> AMP + Phosphoenolpyruvate + Diphosphate (R00206, EC 2.7.9.1). Catalysed by pyruvate, orthophosphate dikinase: LA303_05865, ppdK (LA303_09240).
3) Phosphoenolpyruvate => Oxaloacetate. Reaction R00345. No gene is listed for this step.
4) Oxaloacetate => (S)-Malate. (S)-Malate + NAD+ <=> Oxaloacetate + NADH + H+ (R00342, EC 1.1.1.37). Catalysed by malate dehydrogenase: mdh (LA303_05945).
5) (S)-Malate <=> Fumarate. (S)-Malate <=> Fumarate + H2O (R01082, EC 4.2.1.2). Catalysed by fumarate hydratase, class II: fumC (LA303_05405).
6) Fumarate <=> Succinate. Quinone + Succinate <=> Hydroquinone + Fumarate (R02164, EC 1.3.5.1). Catalysed by succinate dehydrogenase flavoprotein subunit: LA303_04885; succinate dehydrogenase iron-sulfur subunit: LA303_04890; succinate dehydrogenase cytochrome b subunit: LA303_04880.
7) Succinate => Succinyl-CoA. ATP + Succinate + CoA <=> ADP + Orthophosphate + Succinyl-CoA (R00405, EC 6.2.1.5). Catalysed by succinyl-CoA synthetase alpha subunit: sucD (LA303_08820); succinyl-CoA synthetase beta subunit: sucC (LA303_09450).
8) Succinyl-CoA => 2-Oxoglutarate. 2 Reduced ferredoxin + Succinyl-CoA + CO2 + 2 H+ <=> 2 Oxidized ferredoxin + 2-Oxoglutarate + CoA (R01197, EC 1.2.7.11, 1.2.7.3). Catalysed by 2-oxoglutarate/2-oxoacid ferredoxin oxidoreductase subunit alpha: LA303_03210, LA303_06150; 2-oxoglutarate/2-oxoacid ferredoxin oxidoreductase subunit beta: LA303_03205, LA303_06145; 2-oxoglutarate ferredoxin oxidoreductase subunit delta: LA303_06155; 2-oxoglutarate ferredoxin oxidoreductase subunit gamma: LA303_06140.
9) 2-Oxoglutarate => Isocitrate. Isocitrate + NADP+ <=> 2-Oxoglutarate + CO2 + NADPH + H+ (R00267, EC 1.1.1.42). Catalysed by isocitrate dehydrogenase: LA303_03470.
10) Isocitrate => cis-Aconitate. Isocitrate <=> cis-Aconitate + H2O (R01900, EC 4.2.1.3). Catalysed by aconitate hydratase: LA303_07310.
11) cis-Aconitate => Citrate. Citrate <=> cis-Aconitate + H2O (R01325, EC 4.2.1.3). Catalysed by aconitate hydratase: LA303_07310.
12) Citrate => (3S)-Citryl-CoA. Reaction R01322. No gene is listed for this step.
13) (3S)-Citryl-CoA => Oxaloacetate + Acetyl-CoA. Reaction R00354. No gene is listed for this step.

Further reactions:
Acetyl-CoA => Malonyl-CoA. ATP + Acetyl-CoA + HCO3- <=> ADP + Orthophosphate + Malonyl-CoA (R00742, EC 6.4.1.2). Catalysed by acetyl-CoA carboxylase, biotin carboxylase subunit: accC (LA303_05465).
(S)-Methylmalonyl-CoA => (R)-Methylmalonyl-CoA. (R)-Methylmalonyl-CoA <=> (S)-Methylmalonyl-CoA (R02765, EC 5.1.99.1). Catalysed by methylmalonyl-CoA/ethylmalonyl-CoA epimerase: mce (LA303_12605).
(R)-Methylmalonyl-CoA <=> Succinyl-CoA (R00833, EC 5.4.99.2). Catalysed by methylmalonyl-CoA mutase: LA303_01630, scpA (LA303_01635).
4-Hydroxybutyryl-CoA => Crotonoyl-CoA. 4-Hydroxybutyryl-CoA <=> Crotonoyl-CoA + H2O (R10782, EC 4.2.1.120). Catalysed by 4-hydroxybutyryl-CoA dehydratase / vinylacetyl-CoA-Delta-isomerase: LA303_00675.
Acetoacetyl-CoA => Acetyl-CoA. 2 Acetyl-CoA <=> CoA + Acetoacetyl-CoA (R00238, EC 2.3.1.9). Catalysed by acetyl-CoA C-acetyltransferase: LA303_03020.
10-Formyltetrahydrofolate => 5,10-Methenyltetrahydrofolate. 5,10-Methenyltetrahydrofolate + H2O <=> 10-Formyltetrahydrofolate + H+ (R01655, EC 3.5.4.9). Catalysed by methylenetetrahydrofolate dehydrogenase (NADP+) / methenyltetrahydrofolate cyclohydrolase: folD (LA303_03840).
5,10-Methenyltetrahydrofolate => 5,10-Methylenetetrahydrofolate. 5,10-Methylenetetrahydrofolate + NADP+ <=> 5,10-Methenyltetrahydrofolate + NADPH (R01220, EC 1.5.1.5). Catalysed by methylenetetrahydrofolate dehydrogenase (NADP+) / methenyltetrahydrofolate cyclohydrolase: folD.
5,10-Methylenetetrahydrofolate => 5-Methyltetrahydrofolate. 5-Methyltetrahydrofolate + NAD+ <=> 5,10-Methylenetetrahydrofolate + NADH + H+ (R07168, EC 1.5.1.54). Catalysed by methylenetetrahydrofolate reductase (NADH): metF (LA303_00530).
Acetate => Acetyl-CoA. ATP + Acetate + CoA <=> AMP + Diphosphate + Acetyl-CoA (R00235, EC 6.2.1.1). Catalysed by acetyl-CoA synthetase: acs (LA303_00180), LA303_01960.

This pathway is Carbon fixation pathways in prokaryotes - Candidatus Sulfidibacterium hydrothermale.
KEGG pathway shyr00720
Class: Metabolism > Energy metabolism

Modules complete in this genome:
Phosphate acetyltransferase-acetate kinase pathway, acetyl-CoA => acetate (M00579)
